Organism: Punica granatum
Source: MapMan bin assignment (PLAZA 5.0)

Subunit XPD (2):
PGR044G0498, PGR044G0219

Subunit SSL1 (1):
PGR119G0371

Subunit SSL2/XPB (1):
PGR042G0359

Subunit TFB1 (1):
PGR042G2745

Subunit TFB2 (1):
PGR142G2026

Subunit TFB4 (1):
PGR042G1492

Subunit TFB5 (1):
PGR031G3010

MapMan bin: DNA damage response > nucleotide excision repair (NER) > multi-functional TFIIh complex > core module
Identifier: 14.6.3.2
Parent bin: DNA damage response > nucleotide excision repair (NER) > multi-functional TFIIh complex
Child terms with annotated genes: DNA damage response > nucleotide excision repair (NER) > multi-functional TFIIh complex > core module > subunit XPD (2); DNA damage response > nucleotide excision repair (NER) > multi-functional TFIIh complex > core module > subunit SSL1 (1); DNA damage response > nucleotide excision repair (NER) > multi-functional TFIIh complex > core module > subunit SSL2/XPB (1); DNA damage response > nucleotide excision repair (NER) > multi-functional TFIIh complex > core module > subunit TFB1 (1); DNA damage response > nucleotide excision repair (NER) > multi-functional TFIIh complex > core module > subunit TFB2 (1); DNA damage response > nucleotide excision repair (NER) > multi-functional TFIIh complex > core module > subunit TFB4 (1); DNA damage response > nucleotide excision repair (NER) > multi-functional TFIIh complex > core module > subunit TFB5 (1)
